Valine, leucine and isoleucine biosynthesis - Acetobacter oryzifermentans
KEGG pathway asv00290
Organism: Acetobacter oryzifermentans (Prokaryotes > Bacteria > Alphaproteobacteria > Acetobacter)
Derived from the reference map by orthology, which does not show that the pathway is active here.
Only part of this genome's gene assignments is listed here.
Class: Metabolism > Amino acid metabolism

Valine/isoleucine biosynthesis, pyruvate => valine / 2-oxobutanoate => isoleucine (module M00019, complete in this genome)
(1) Pyruvate => (S)-2-Acetolactate. (S)-2-Acetolactate + CO2 <=> 2 Pyruvate (R00226, EC 2.2.1.6). Catalysed by acetolactate synthase I/II/III large subunit: WG31_02380, WG31_10050; acetolactate synthase I/III small subunit: WG31_10045.
(2) (S)-2-Acetolactate <=> 3-Hydroxy-3-methyl-2-oxobutanoic acid (R05071, EC 1.1.1.86). Catalysed by ketol-acid reductoisomerase: WG31_10040.
(3) 3-Hydroxy-3-methyl-2-oxobutanoic acid <=> (R)-2,3-Dihydroxy-3-methylbutanoate. (R)-2,3-Dihydroxy-3-methylbutanoate + NADP+ <=> 3-Hydroxy-3-methyl-2-oxobutanoic acid + NADPH + H+ (R04440, EC 1.1.1.86). Catalysed by ketol-acid reductoisomerase: WG31_10040.
- Alternative to steps 2-3: (S)-2-Acetolactate => (R)-2,3-Dihydroxy-3-methylbutanoate. (R)-2,3-Dihydroxy-3-methylbutanoate + NADP+ <=> (S)-2-Acetolactate + NADPH + H+ (R04439, EC 1.1.1.86). Catalysed by ketol-acid reductoisomerase: WG31_10040.
(4) (R)-2,3-Dihydroxy-3-methylbutanoate => 3-Methyl-2-oxobutanoic acid. (R)-2,3-Dihydroxy-3-methylbutanoate <=> 3-Methyl-2-oxobutanoic acid + H2O (R04441, EC 4.2.1.9). Catalysed by dihydroxy-acid dehydratase: WG31_12290.
(5) 3-Methyl-2-oxobutanoic acid => L-Valine. L-Valine + 2-Oxoglutarate <=> 3-Methyl-2-oxobutanoic acid + L-Glutamate (R01214, EC 2.6.1.42). Catalysed by branched-chain amino acid aminotransferase: WG31_10820.
(6) New starting compound: 2-Oxobutanoate => (S)-2-Aceto-2-hydroxybutanoate. Pyruvate + 2-Oxobutanoate <=> (S)-2-Aceto-2-hydroxybutanoate + CO2 (R08648, EC 2.2.1.6). Catalysed by acetolactate synthase I/II/III large subunit: WG31_02380, WG31_10050; acetolactate synthase I/III small subunit: WG31_10045.
(7) (S)-2-Aceto-2-hydroxybutanoate <=> (R)-3-Hydroxy-3-methyl-2-oxopentanoate (R05069, EC 1.1.1.86). Catalysed by ketol-acid reductoisomerase: WG31_10040.
(8) (R)-3-Hydroxy-3-methyl-2-oxopentanoate <=> (R)-2,3-Dihydroxy-3-methylpentanoate. (R)-2,3-Dihydroxy-3-methylpentanoate + NADP+ <=> (R)-3-Hydroxy-3-methyl-2-oxopentanoate + NADPH + H+ (R05068, EC 1.1.1.86). Catalysed by ketol-acid reductoisomerase: WG31_10040.
(9) (R)-2,3-Dihydroxy-3-methylpentanoate => (S)-3-Methyl-2-oxopentanoic acid. (R)-2,3-Dihydroxy-3-methylpentanoate <=> (S)-3-Methyl-2-oxopentanoic acid + H2O (R05070, EC 4.2.1.9). Catalysed by dihydroxy-acid dehydratase: WG31_12290.
(10) (S)-3-Methyl-2-oxopentanoic acid => L-Isoleucine. L-Isoleucine + 2-Oxoglutarate <=> (S)-3-Methyl-2-oxopentanoic acid + L-Glutamate (R02199, EC 2.6.1.42). Catalysed by branched-chain amino acid aminotransferase: WG31_10820.

Leucine biosynthesis, 2-oxoisovalerate => 2-oxoisocaproate (module M00432, complete in this genome)
(1) 3-Methyl-2-oxobutanoic acid + Acetyl-CoA => alpha-Isopropylmalate. alpha-Isopropylmalate + CoA <=> Acetyl-CoA + 3-Methyl-2-oxobutanoic acid + H2O (R01213, EC 2.3.3.13). Catalysed by 2-isopropylmalate synthase: WG31_00380.
(2) alpha-Isopropylmalate <=> (2R,3S)-3-Isopropylmalate. alpha-Isopropylmalate <=> 2-Isopropylmaleate + H2O (R03968, EC 4.2.1.33). Catalysed by 3-isopropylmalate/(R)-2-methylmalate dehydratase large subunit: WG31_08850; 3-isopropylmalate/(R)-2-methylmalate dehydratase small subunit: WG31_08845. Then: (2R,3S)-3-Isopropylmalate <=> 2-Isopropylmaleate + H2O (R04001, EC 4.2.1.33). Catalysed by 3-isopropylmalate/(R)-2-methylmalate dehydratase large subunit: WG31_08850; 3-isopropylmalate/(R)-2-methylmalate dehydratase small subunit: WG31_08845.
(3) (2R,3S)-3-Isopropylmalate => 4-Methyl-2-oxopentanoate. (2R,3S)-3-Isopropylmalate + NAD+ <=> (2S)-2-Isopropyl-3-oxosuccinate + NADH + H+ (R04426, EC 1.1.1.85). Catalysed by 3-isopropylmalate dehydrogenase: WG31_08840. Then: 4-Methyl-2-oxopentanoate + CO2 <=> (2S)-2-Isopropyl-3-oxosuccinate (R01652). Non-enzymatic.

Isoleucine biosynthesis, pyruvate => 2-oxobutanoate (module M00535, partly present)
(1) Pyruvate => (R)-2-Methylmalate. Reaction R07399.
(2) (R)-2-Methylmalate => 2-Methylmaleate. (R)-2-Methylmalate <=> 2-Methylmaleate + H2O (R03896, EC 4.2.1.35). Catalysed by 3-isopropylmalate/(R)-2-methylmalate dehydratase large subunit: WG31_08850; 3-isopropylmalate/(R)-2-methylmalate dehydratase small subunit: WG31_08845.
(3) 2-Methylmaleate => D-erythro-3-Methylmalate. 2-Methylmaleate + H2O <=> D-erythro-3-Methylmalate (R03898, EC 4.2.1.35). Catalysed by 3-isopropylmalate/(R)-2-methylmalate dehydratase large subunit: WG31_08850; 3-isopropylmalate/(R)-2-methylmalate dehydratase small subunit: WG31_08845.
(4) D-erythro-3-Methylmalate => 2-Oxobutanoate. 2-Oxobutanoate + CO2 + NADH + H+ <=> D-erythro-3-Methylmalate + NAD+ (R00994, EC 1.1.1.85). Catalysed by 3-isopropylmalate dehydrogenase: WG31_08840.

Further reactions
- L-Threonine => 2-Oxobutanoate. L-Threonine <=> 2-Oxobutanoate + Ammonia (R00996, EC 4.3.1.19). Catalysed by threonine dehydratase: WG31_05450.
- L-Leucine <=> 4-Methyl-2-oxopentanoate. L-Leucine + 2-Oxoglutarate <=> 4-Methyl-2-oxopentanoate + L-Glutamate (R01090, EC 2.6.1.42). Catalysed by branched-chain amino acid aminotransferase: WG31_10820.

Modules complete in this genome
- Valine/isoleucine biosynthesis, pyruvate => valine / 2-oxobutanoate => isoleucine (M00019)
- Isoleucine biosynthesis, threonine => 2-oxobutanoate => isoleucine (M00570)
- Leucine biosynthesis, 2-oxoisovalerate => 2-oxoisocaproate (M00432)
